MapMan bin: Protein modification > phosphorylation > protein serine/threonine phosphatase superfamily > PPP Fe-Zn-dependent phosphatase families > PP4-class phosphatase complex > regulatory component PP4R2L
Species: Setaria viridis
Database: MapMan bin assignment (PLAZA 5.0)
Identifier: 18.4.25.1.3.2
Parent bin: Protein modification > phosphorylation > protein serine/threonine phosphatase superfamily > PPP Fe-Zn-dependent phosphatase families > PP4-class phosphatase complex

Genes assigned to this bin (1):
- LOC117853157 (uncharacterized LOC117853157)
